# Tyrosine metabolism - Cylindrospermopsis raciborskii
KEGG pathway crk00350
Organism: Cylindrospermopsis raciborskii (Prokaryotes > Bacteria > Cyanobacteriota > Cylindrospermopsis)
Genes are placed on KEGG's reference pathway by orthology. The organism may not use every step.
Class: Metabolism > Amino acid metabolism

Reactions
- L-Tyrosine <=> 3-(4-Hydroxyphenyl)pyruvate. L-Tyrosine + 2-Oxoglutarate <=> 3-(4-Hydroxyphenyl)pyruvate + L-Glutamate (R00734, EC 2.6.1.1, 2.6.1.9). Catalysed by aspartate aminotransferase: L3I90_02180; histidinol-phosphate aminotransferase: L3I90_04140.
- 3-(4-Hydroxyphenyl)pyruvate => Homogentisate. 3-(4-Hydroxyphenyl)pyruvate + Oxygen <=> Homogentisate + CO2 (R02521, EC 1.13.11.27). Catalysed by 4-hydroxyphenylpyruvate dioxygenase: hppD (L3I90_02130).
- Succinate semialdehyde => Succinate. Succinate semialdehyde + NAD+ + H2O <=> Succinate + NADH + H+ (R00713, EC 1.2.1.16). Catalysed by succinate-semialdehyde dehydrogenase / glutarate-semialdehyde dehydrogenase: L3I90_12900.
- Succinate semialdehyde => Succinate. Succinate semialdehyde + NADP+ + H2O <=> Succinate + NADPH + H+ (R00714, EC 1.2.1.16, 1.2.1.79). Catalysed by succinate-semialdehyde dehydrogenase / glutarate-semialdehyde dehydrogenase: L3I90_12900.
- 3,4-Dihydroxyphenylethyleneglycol <=> 3,4-Dihydroxymandelaldehyde. 3,4-Dihydroxyphenylethyleneglycol + NAD+ <=> 3,4-Dihydroxymandelaldehyde + NADH + H+ (R04880, EC 1.1.1.1). Catalysed by acetaldehyde dehydrogenase / alcohol dehydrogenase: adhE (L3I90_15265).
